Gut microbiome atlas model msp_0445: Galactose metabolism
Organism: unclassified Ruminococcus (metagenomic species pangenome msp_0445)
18 reactions.
The model file names no subsystems; reactions are grouped by the subsystem or pathway that their identifiers have in BiGG, VMH, KEGG or MetaCyc, so a group may be only a fragment of its pathway.

reaction | equation | compartment | EC | gene rule | PMID
UDPglucose 4-epimerase | UDP-glucose <-> UDP-galactose | cytosol | 5.1.3.2 | - | -
UDPglucose:alpha-D-galactose-1-phosphate uridylyltransferase | UDP-glucose + D-Galactose 1-phosphate <-> UDP-galactose + Glucose-1-phosphate | cytosol | 2.7.7.12 | - | -
Galactosylglycerol galactohydrolase | H2O + Galactosylglycerol -> Glycerol + Galactose | cytosol | 3.2.1.22 | - | -
ATP:D-galactose 1-phosphotransferase | ATP + Galactose -> ADP + D-Galactose 1-phosphate | cytosol | 2.7.1.6 | - | -
1-alpha-D-Galactosyl-myo-inositol galactohydrolase | H2O + Galactinol -> Galactose + L-Inositol | cytosol | 3.2.1.22 | - | -
Epimelibiose galactohydrolase | H2O + Epimelibiose -> Galactose + D-Mannose | cytosol | 3.2.1.22 | - | -
Melibiitol galactohydrolase | H2O + Melibiitol -> Galactose + Sorbitol | cytosol | 3.2.1.22 | - | -
D-Galactose 6-phosphate ketol-isomerase | 6-Phospho-D-galactose <-> D-Tagatose 6-phosphate | cytosol | 5.3.1.26 | - | -
ATP:D-tagatose-6-phosphate 1-phosphotransferase | ATP + D-Tagatose 6-phosphate -> ADP + D-Tagatose 1,6-biphosphate | cytosol | 2.7.1.11, 2.7.1.144, 2.7.1.145, 2.7.1.56 | - | -
D-Tagatose 1,6-bisphosphate triosephosphate lyase | D-Tagatose 1,6-biphosphate <-> Glycerone-phosphate + Glyceraldehyde3-phosphate | cytosol | 4.1.2.40 | - | -
ITP:D-Tagatose 6-phosphate 1-phosphotransferase | ITP + D-Tagatose 6-phosphate <-> IDP + D-Tagatose 1,6-biphosphate | cytosol | 2.7.1.11 | - | -
CTP:D-Tagatose 6-phosphate 1-phosphotransferase | CTP + D-Tagatose 6-phosphate -> CDP + D-Tagatose 1,6-biphosphate | cytosol | 2.7.1.11 | - | -
UTP:D-Tagatose 6-phosphate 1-phosphotransferase | UTP + D-Tagatose 6-phosphate -> UDP + D-Tagatose 1,6-biphosphate | cytosol | 2.7.1.11 | - | -
a-galactosidase (stachyose) | H2O + Stachyose -> Galactose + Melitose | cytosol | 3.2.1.22 | - | -
Raffinose galactohydrolase | H2O + Melitose -> Sucrose + Galactose | cytosol | 3.2.1.22 | - | -
alpha-D-Glucoside glucohydrolase | H2O + Sucrose -> D-Glucose + D-Fructose | cytosol | 3.2.1.20, 3.2.1.26, 3.2.1.48 | - | -
rxn03838 | H2O + Manninotriose -> Galactose + Melibiose | cytosol | 3.2.1.22 | - | -
alpha-D-Glucoside glucohydrolase | H2O + Melibiose -> D-Glucose + Galactose | cytosol | 3.2.1.20, 3.2.1.22 | - | -